Proteasomal Pup-dependent pathway in Brevibacterium mcbrellneri ATCC 49030

Class: Protein degradation. Proteins placed by automatic annotation (unreviewed entries).

Other members. Genes: pup (HMPREF0183_1591, D4YNT1), pafA (HMPREF0183_1594, D4YNT4)
